Pathway: Glycosaminoglycan degradation - Bombus vancouverensis nearcticus
KEGG pathway bvan00531
Organism: Bombus vancouverensis nearcticus (Eukaryotes > Animals > Insects > Hymenoptera)
Derived from the reference map by orthology, which does not show that the pathway is active here.
Class: Metabolism > Glycan biosynthesis and metabolism

Heparan sulfate degradation (module M00078, partly present):
1. Heparan sulfate <=> (GlcA)2 (GlcN)1 (GlcNAc)1 (LIdoA)1 (S)4. Heparan sulfate + H2O <=> Heparan sulfate + G13034 (R07811, EC 3.2.1.166). Catalysed by heparanase: 117164389.
2. (GlcA)2 (GlcN)1 (GlcNAc)1 (LIdoA)1 (S)4 => (GlcA)2 (GlcN)1 (GlcNAc)1 (LIdoA)1 (S)3. G13034 + H2O <=> G13035 + Sulfate (R07812, EC 3.1.6.13). Catalysed by iduronate 2-sulfatase: Ids (117155222).
3. (GlcA)2 (GlcN)1 (GlcNAc)1 (LIdoA)1 (S)3 => (GlcA)2 (GlcN)1 (GlcNAc)1 (S)3. Reaction R07813. No gene is listed for this step.
4. (GlcA)2 (GlcN)1 (GlcNAc)1 (S)3 => (GlcA)2 (GlcN)1 (GlcNAc)1 (S)2. G13036 + H2O <=> G13037 + Sulfate (R07814, EC 3.10.1.1). Catalysed by N-sulfoglucosamine sulfohydrolase: Sgsh (117156570).
5. (GlcA)2 (GlcN)1 (GlcNAc)1 (S)2 => (GlcA)2 (GlcNAc)2 (S)2. Acetyl-CoA + G13037 <=> CoA + G13038 (R07815, EC 2.3.1.78). Catalysed by heparan-alpha-glucosaminide N-acetyltransferase: 117160307, 117160317.
6. (GlcA)2 (GlcNAc)2 (S)2 => (GlcA)2 (GlcNAc)1 (S)2. G13038 + H2O <=> G13039 + N-Acetyl-D-glucosamine (R07816, EC 3.2.1.50). Catalysed by alpha-N-acetylglucosaminidase: Naglu (117161113).
7. (GlcA)2 (GlcNAc)1 (S)2 => (GlcA)2 (GlcNAc)1 (S)1. Reaction R07817. No gene is listed for this step.
8. (GlcA)2 (GlcNAc)1 (S)1 => (GlcA)1 (GlcNAc)1 (S)1. G13040 + H2O <=> G09660 + D-Glucuronate (R07818, EC 3.2.1.31). Catalysed by beta-glucuronidase: 117158824.
9. (GlcA)1 (GlcNAc)1 (S)1 => (GlcA)1 (GlcNAc)1. G09660 + H2O <=> G02632 + Sulfate (R07819, EC 3.1.6.14). Catalysed by N-acetylglucosamine-6-sulfatase: 117166176.

Keratan sulfate degradation (module M00079, partly present):
1. Keratan sulfate => (Gal)2 (GlcNAc)2 (S)3. Reaction R07805. No gene is listed for this step.
2. (Gal)2 (GlcNAc)2 (S)3 => (Gal)2 (GlcNAc)2 (S)2. Reaction R07806. No gene is listed for this step.
3. (Gal)2 (GlcNAc)2 (S)2 => (Gal)1 (GlcNAc)2 (S)2. G01977 + H2O <=> G13073 + D-Galactose (R07807, EC 3.2.1.23). Catalysed by beta-galactosidase: 117163425.
4. (Gal)1 (GlcNAc)2 (S)2 => (Gal)1 (GlcNAc)2 (S)1. G13073 + H2O <=> G13074 + Sulfate (R07808, EC 3.1.6.14). Catalysed by N-acetylglucosamine-6-sulfatase: 117166176.
5. (Gal)1 (GlcNAc)2 (S)1 => (Gal)1 (GlcNAc)1 (S)1. G13074 + H2O <=> G01391 + N-Acetyl-D-glucosamine (R07809, EC 3.2.1.52). Catalysed by hexosaminidase: Hexo1 (117159969), 117163533.
Alternative to steps 4-5: (Gal)1 (GlcNAc)2 (S)2 => (Gal)1 (GlcNAc)1 (S)1. G13073 + H2O <=> G01391 + N-Acetyl-D-glucosamine 6-sulfate (R07810, EC 3.2.1.52). Catalysed by hexosaminidase: Hexo1, 117163533.

Dermatan sulfate degradation (module M00076, partly present):
1. Dermatan sulfate => (GalNAc)2 (GlcA)1 (LIdoA)1 (S)3. Reaction R07820. No gene is listed for this step.
2. (GalNAc)2 (GlcA)1 (LIdoA)1 (S)3 => (GalNAc)2 (GlcA)1 (LIdoA)1 (S)2. G13041 + H2O <=> G13042 + Sulfate (R07821, EC 3.1.6.13). Catalysed by iduronate 2-sulfatase: Ids.
3. (GalNAc)2 (GlcA)1 (LIdoA)1 (S)2 => (GalNAc)2 (GlcA)1 (S)2. Reaction R07822. No gene is listed for this step.
4. (GalNAc)2 (GlcA)1 (S)2 => (GalNAc)2 (GlcA)1 (S)1. G12336 + H2O <=> G13043 + Sulfate (R07823, EC 3.1.6.12). Catalysed by arylsulfatase B: 117155672, 117166011, 117166012, 117166419.
5. (GalNAc)2 (GlcA)1 (S)1 => DWA-2. G13043 + H2O <=> DWA-2 + N-Acetylgalactosamine (R07824, EC 3.2.1.35). Catalysed by hyaluronoglucosaminidase: 117155064.

Further reactions:
(GalNAc)2 (GlcA)1 (S)2 => DWA-2. G12336 + H2O <=> DWA-2 + N-Acetylgalactosamine 4-sulfate (R07825, EC 3.2.1.35). Catalysed by hyaluronoglucosaminidase: 117155064.
Hyaluronic acid => (GlcA)2 (GlcNAc)2. Hyaluronic acid + H2O <=> Hyaluronic acid + G00526 (R10905, EC 3.2.1.35). Catalysed by hyaluronoglucosaminidase: 117155064.
(GlcA)2 (GlcNAc)2 => (GlcA)1 (GlcNAc)2. G00526 + H2O <=> G00711 + D-Glucuronate (R10830, EC 3.2.1.31). Catalysed by beta-glucuronidase: 117158824.
